Pathway: Biosynthesis of various plant secondary metabolites - Sulfitobacter mediterraneus
KEGG pathway smed00999
Organism: Sulfitobacter mediterraneus (Prokaryotes > Bacteria > Alphaproteobacteria > Sulfitobacter)
Projected from a reference pathway through KEGG orthologs, so not all of it need apply to this organism.
Class: Metabolism > Biosynthesis of other secondary metabolites

Reactions:
* L-Methionine => S-Adenosyl-L-methionine. Orthophosphate + Diphosphate + S-Adenosyl-L-methionine <=> ATP + L-Methionine + H2O (R00177, EC 2.5.1.6). Catalysed by S-adenosylmethionine synthetase: JNX03_09040.
* 3-Dehydroshikimate => 3,5-Dehydroshikimate. 3-Dehydroshikimate + NADP+ <=> 3,5-Dehydroshikimate + NADPH + H+ (R12885, EC 1.1.1.25). Catalysed by shikimate dehydrogenase: JNX03_13485.
